Tetrahydrofolate interconversion in Ligilactobacillus ruminis ATCC 27782

Class: One-carbon metabolism. Proteins placed by automatic annotation (unreviewed entries).

Member: formate--tetrahydrofolate ligase (EC 6.3.4.3). Genes: fhs (LRC_09180, G2SNN6)
  (6S)-5,6,7,8-tetrahydrofolate + formate + ATP = (6R)-10-formyltetrahydrofolate + ADP + phosphate [RHEA:20221]
Member: methylenetetrahydrofolate dehydrogenase (NADP(+)) (EC 1.5.1.5); methenyltetrahydrofolate cyclohydrolase (EC 3.5.4.9). Genes: folD (LRC_08310, G2SNF0)
  (6R)-5,10-methylene-5,6,7,8-tetrahydrofolate + NADP(+) = (6R)-5,10-methenyltetrahydrofolate + NADPH [RHEA:22812]
  (6R)-5,10-methenyltetrahydrofolate + H2O = (6R)-10-formyltetrahydrofolate + H(+) [RHEA:23700]
Other members. Genes: LRC_05540 (G2SM80)
